MapMan bin: Protein modification > phosphorylation > protein kinase (SCY1)
Species: Micromonas commoda
Database: MapMan bin assignment (PLAZA 5.0)
Identifier: 18.4.15
Parent bin: Protein modification > phosphorylation

Genes assigned to this bin (1):
- MCO04G527
